Cytoskeleton in muscle cells - Saccharomyces paradoxus
KEGG pathway spao04820
Organism: Saccharomyces paradoxus (Eukaryotes > Fungi > Ascomycetes > Saccharomycetes)
Genes are placed on KEGG's reference pathway by orthology. The organism may not use every step.
Class: Cellular Processes > Cell motility

[Genes]
  SPAR_H00650: Myo1 [K10352]
  SPAR_K02020: Cap1 [K10364]
  SPAR_I01250: Cap2 [K10365]
  SPAR_G04630: Eno1 [K01689; EC 4.2.1.11]
  SPAR_H02150: Eno2 [K01689; EC 4.2.1.11]
  SPAR_M00940: Amd1 [K01490; EC 3.5.4.6]
